MapMan bin: Amino acid metabolism > degradation > branched-chain amino acid > leucine
Species: Capsicum annuum
Database: MapMan bin assignment (PLAZA 5.0)
Identifier: 4.2.7.5
Parent bin: Amino acid metabolism > degradation > branched-chain amino acid
Child terms with annotated genes: Amino acid metabolism > degradation > branched-chain amino acid > leucine > methylcrotonoyl-CoA carboxylase heterodimer (2); Amino acid metabolism > degradation > branched-chain amino acid > leucine > hydroxymethylglutaryl-CoA lyase (2); Amino acid metabolism > degradation > branched-chain amino acid > leucine > methylglutaconyl-CoA hydratase (1)

Amino acid metabolism > degradation > branched-chain amino acid > leucine > methylcrotonoyl-CoA carboxylase heterodimer (2):
CAN.G1278.2 CAN.G1041.37

Amino acid metabolism > degradation > branched-chain amino acid > leucine > hydroxymethylglutaryl-CoA lyase (2):
- CAN.G1167.9
- CAN.G667.1

Amino acid metabolism > degradation > branched-chain amino acid > leucine > methylglutaconyl-CoA hydratase (1):
CAN.G1856.5
